Organism: Arabidopsis thaliana

Inferred computationally, by protein orthology, from the curated rice pathway; names of forms and residue numbers follow that pathway's proteins.

Steps (the source gives no order):

Step 1: 2-dehydro-3-deoxyphosphooctonate aldolase
Inputs: D-arabinose 5-phosphate + H2O + PEP
Outputs: 3-deoxy-D-manno-octulosonate 8-P + Pi
Compartment: cytosol
Enzyme or catalyst: Homologues of 2-dehydro-3-deoxyphosphooctonate aldolase (LOC_OS12G10784.1), 3-deoxy-8-phosphooctulonate synthase activity (EC 2.5.1.55)
Where:
  D-arabinose 5-phosphate = aldehydo-D-arabinose 5-phosphate
  PEP = phosphonatoenolpyruvate
  3-deoxy-D-manno-octulosonate 8-P = 8-phospho-3-deoxy-D-manno-oct-2-ulosonic acid
  Homologues of 2-dehydro-3-deoxyphosphooctonate aldolase (LOC_OS12G10784.1) = any of ATKDSA2, AtkdsA1

Step 2: 3-deoxy-manno-octulosonate cytidylyltransferase
Inputs: 3-deoxy-D-manno-octulosonate + CTP
Outputs: CMP-3-deoxy-D-manno-octulosonate + PPi
Compartment: cytosol
Enzyme or catalyst: CKS, 3-deoxy-manno-octulosonate cytidylyltransferase activity (EC 2.7.7.38)
Where:
  3-deoxy-D-manno-octulosonate = keto-3-deoxy-D-manno-octulosonic acid
  CMP-3-deoxy-D-manno-octulosonate = CMP-3-deoxy-alpha-D-manno-octulosonic acid

Participating genes (3): ATKDSA2, AtkdsA1, CKS

Name of the pathway: CMP-KDO biosynthesis II (from D-arabinose 5-phosphate)
Plant Reactome R-ATH-1119532; GO: purine deoxyribonucleotide biosynthetic process (GO:0009153)

Parent pathway: Carbohydrate metabolism